# Glyoxylate and dicarboxylate metabolism - Corallococcus macrosporus HW-1
KEGG pathway mfu00630
Organism: Corallococcus macrosporus HW-1 (Prokaryotes > Bacteria > Myxococcota > Corallococcus)
Projected from a reference pathway through KEGG orthologs, so not all of it need apply to this organism.
Class: Metabolism > Carbohydrate metabolism

## Glyoxylate cycle (module M00012, complete in this genome)
1. Acetyl-CoA + Oxaloacetate <=> Citrate. Citrate + CoA <=> Acetyl-CoA + H2O + Oxaloacetate (R00351, EC 2.3.3.1). Catalysed by citrate synthase: LILAB_06660, LILAB_25565.
2. Citrate <=> cis-Aconitate. Citrate <=> cis-Aconitate + H2O (R01325, EC 4.2.1.3). Catalysed by aconitate hydratase: LILAB_01975.
3. cis-Aconitate <=> Isocitrate. Isocitrate <=> cis-Aconitate + H2O (R01900, EC 4.2.1.3). Catalysed by aconitate hydratase: LILAB_01975.
4. Isocitrate => Glyoxylate. Isocitrate <=> Succinate + Glyoxylate (R00479, EC 4.1.3.1). Catalysed by isocitrate/methylisocitrate lyase: LILAB_14340.
5. Acetyl-CoA + Glyoxylate <=> (S)-Malate. (S)-Malate + CoA <=> Acetyl-CoA + H2O + Glyoxylate (R00472, EC 2.3.3.9). Catalysed by malate synthase: LILAB_14345.
6. (S)-Malate <=> Oxaloacetate. (S)-Malate + NAD+ <=> Oxaloacetate + NADH + H+ (R00342, EC 1.1.1.37). Catalysed by malate dehydrogenase: LILAB_25675.

## Photorespiration (module M00532, partly present)
1. D-Ribulose 1,5-bisphosphate => 2-Phosphoglycolate + 3-Phospho-D-glycerate. Reaction R03140. No gene is listed for this step.
2. 2-Phosphoglycolate => Glycolate. 2-Phosphoglycolate + H2O <=> Glycolate + Orthophosphate (R01334, EC 3.1.3.18). Catalysed by phosphoglycolate phosphatase: LILAB_12180, LILAB_15700, LILAB_23035.
3. Glycolate + Oxygen <=> Glyoxylate + Hydrogen peroxide (R00475, EC 1.1.3.15). Catalysed by glycolate dehydrogenase FAD-linked subunit: LILAB_22510.
4. Hydrogen peroxide => Oxygen. 2 Hydrogen peroxide <=> Oxygen + 2 H2O (R00009, EC 1.11.1.6). Catalysed by catalase: LILAB_15500, LILAB_30035.
5. From the product of step 3: Glyoxylate + L-Glutamate => 2-Oxoglutarate + Glycine. Glycine + 2-Oxoglutarate <=> Glyoxylate + L-Glutamate (R00372, EC 2.6.1.44). Catalysed by alanine-glyoxylate transaminase / serine-glyoxylate transaminase / serine-pyruvate transaminase: LILAB_07380.
- Alternative to step 5: Glyoxylate => Glycine. L-Alanine + Glyoxylate <=> Pyruvate + Glycine (R00369, EC 2.6.1.44). Catalysed by alanine-glyoxylate transaminase / serine-glyoxylate transaminase / serine-pyruvate transaminase: LILAB_07380.
6. Glycine => L-Serine. 5,10-Methylenetetrahydrofolate + Glycine + H2O <=> Tetrahydrofolate + L-Serine (R00945, EC 2.1.2.1). Catalysed by glycine hydroxymethyltransferase: glyA (LILAB_31780).
7. L-Serine + Glyoxylate <=> Hydroxypyruvate + Glycine (R00588, EC 2.6.1.45). Catalysed by alanine-glyoxylate transaminase / serine-glyoxylate transaminase / serine-pyruvate transaminase: LILAB_07380.
8. Hydroxypyruvate => D-Glycerate. Reaction R01388 or R01392. No gene is listed for this step.
9. D-Glycerate => 3-Phospho-D-glycerate. Reaction R01514. No gene is listed for this step.
10. From the product of step 7: Glycine => Ammonia. Glycine + Tetrahydrofolate + NAD+ <=> 5,10-Methylenetetrahydrofolate + Ammonia + CO2 + NADH + H+ (R01221, EC 1.4.1.27). Catalysed by glycine cleavage system P protein (glycine dehydrogenase): LILAB_22960; dihydrolipoyl dehydrogenase: LILAB_29235; glycine cleavage system T protein (aminomethyltransferase): gcvT (LILAB_22950); glycine cleavage system H protein: LILAB_22955.

## Further reactions
- Acetyl-CoA => Acetoacetyl-CoA. 2 Acetyl-CoA <=> CoA + Acetoacetyl-CoA (R00238, EC 2.3.1.9). Catalysed by acetyl-CoA C-acetyltransferase: LILAB_11485, LILAB_27155.
- (R)-3-Hydroxybutanoyl-CoA => Crotonoyl-CoA. (R)-3-Hydroxybutanoyl-CoA <=> Crotonoyl-CoA + H2O (R03027, EC 4.2.1.55). Catalysed by 3-hydroxybutyryl-CoA dehydratase: LILAB_22840.
- Propanoyl-CoA => (S)-Methylmalonyl-CoA. ATP + Propanoyl-CoA + HCO3- <=> ADP + Orthophosphate + (S)-Methylmalonyl-CoA (R01859, EC 6.4.1.3). Catalysed by propionyl-CoA carboxylase beta subunit: LILAB_03050.
- (R)-Methylmalonyl-CoA <=> Succinyl-CoA (R00833, EC 5.4.99.2). Catalysed by methylmalonyl-CoA mutase: LILAB_19025, LILAB_19030.
- Formate <=> CO2. Formate + NAD+ <=> H+ + CO2 + NADH (R00519, EC 1.17.1.9). Catalysed by formate dehydrogenase major subunit: LILAB_27475, LILAB_27480; formate dehydrogenase iron-sulfur subunit: LILAB_27485.
- Glycolate => Glyoxylate. Glycolate + Acceptor <=> Glyoxylate + Reduced acceptor (R00476, EC 1.1.99.14). Catalysed by glycolate dehydrogenase FAD-linked subunit: LILAB_22510.
- L-Glutamate => L-Glutamine. ATP + L-Glutamate + Ammonia <=> ADP + Orthophosphate + L-Glutamine (R00253, EC 6.3.1.2). Catalysed by glutamine synthetase: LILAB_04155, LILAB_35630.
- D-Glycerate => 2-Phospho-D-glycerate. D-Glycerate + ATP <=> 2-Phospho-D-glycerate + ADP (R08572, EC 2.7.1.165). Catalysed by glycerate 2-kinase: LILAB_35325.
- Acetate => Acetyl-CoA. ATP + Acetate + CoA <=> AMP + Diphosphate + Acetyl-CoA (R00235, EC 6.2.1.1). Catalysed by acetyl-CoA synthetase: LILAB_20525.

## Modules complete in this genome
- Glyoxylate cycle (M00012)
- Glycine cleavage system (M00621)
